Pathway: Carotenoid biosynthesis - Sphingomonas changnyeongensis
KEGG pathway schy00906
Organism: Sphingomonas changnyeongensis (Prokaryotes > Bacteria > Alphaproteobacteria > Sphingomonas)
The steps and any description are KEGG's general ones. This genome's genes are matched to them by orthology.
Class: Metabolism > Metabolism of terpenoids and polyketides

[Lycopene biosynthesis, geranylgeranyl-PP => lycopene (module M00097, complete in this genome)]
1. Geranylgeranyl diphosphate => Prephytoene diphosphate. 2 Geranylgeranyl diphosphate <=> Diphosphate + Prephytoene diphosphate (R02065, EC 2.5.1.32). Catalysed by 15-cis-phytoene synthase: GVO57_02535, GVO57_09650.
2. Prephytoene diphosphate => 15-cis-Phytoene. Prephytoene diphosphate <=> Diphosphate + 15-cis-Phytoene (R04218, EC 2.5.1.32). Catalysed by 15-cis-phytoene synthase: GVO57_02535, GVO57_09650.
3. 15-cis-Phytoene => 15,9'-dicis-Phytofluene. Reaction R09653. No gene is listed for this step.
4. 15,9'-dicis-Phytofluene => 9,15,9'-tricis-zeta-Carotene. Reaction R09654. No gene is listed for this step.
5. 9,15,9'-tricis-zeta-Carotene => 9,9'-dicis-zeta-Carotene. Reaction R09655. No gene is listed for this step.
6. 9,9'-dicis-zeta-Carotene => 7,9,9'-tricis-Neurosporene. Reaction R09656. No gene is listed for this step.
7. 7,9,9'-tricis-Neurosporene => 7,9,7',9'-tetracis-Lycopene. Reaction R09658. No gene is listed for this step.
8. 7,9,7',9'-tetracis-Lycopene => Lycopene. Reaction R07512. No gene is listed for this step.
9. From the product of step 2: 15-cis-Phytoene => all-trans-Phytofluene. 15-cis-Phytoene + Acceptor <=> all-trans-Phytofluene + Reduced acceptor (R09692, EC 1.3.99.28, 1.3.99.29, 1.3.99.31). Catalysed by phytoene desaturase: crtI (GVO57_02545).
10. all-trans-Phytofluene => all-trans-zeta-Carotene. all-trans-Phytofluene + Acceptor <=> all-trans-zeta-Carotene + Reduced acceptor (R04787, EC 1.3.99.28, 1.3.99.29, 1.3.99.31). Catalysed by phytoene desaturase: crtI.
11. all-trans-zeta-Carotene => all-trans-Neurosporene. all-trans-zeta-Carotene + Reduced acceptor + Oxygen <=> all-trans-Neurosporene + 2 H2O + Acceptor (R04798, EC 1.3.99.26, 1.3.99.28, 1.3.99.31). Catalysed by phytoene desaturase: crtI.
12. all-trans-Neurosporene => Lycopene. all-trans-Neurosporene + Reduced acceptor + Oxygen <=> Lycopene + Acceptor + 2 H2O (R04800, EC 1.3.99.26, 1.3.99.31). Catalysed by phytoene desaturase: crtI.

[Zeaxanthin biosynthesis, lycopene => beta-carotene => zeaxanthin (module M01045, complete in this genome)]
1. Lycopene <=> gamma-Carotene (R05341, EC 5.5.1.19). Catalysed by lycopene beta-cyclase: crtY (GVO57_02550).
2. gamma-Carotene <=> beta-Carotene (R03824, EC 5.5.1.19). Catalysed by lycopene beta-cyclase: crtY.
3. beta-Carotene => beta-Cryptoxanthin. beta-Carotene + 2 Reduced ferredoxin + H+ + Oxygen <=> beta-Cryptoxanthin + 2 Oxidized ferredoxin + H2O (R07558, EC 1.14.15.24). Catalysed by beta-carotene 3-hydroxylase: GVO57_02525.
4. beta-Cryptoxanthin => Zeaxanthin. beta-Cryptoxanthin + 2 Reduced ferredoxin + H+ + Oxygen <=> Zeaxanthin + 2 Oxidized ferredoxin + H2O (R07559, EC 1.14.15.24). Catalysed by beta-carotene 3-hydroxylase: GVO57_02525.

[Spirilloxanthin biosynthesis, bacteria, lycopene => spirilloxanthin (module M01039, partly present)]
1. Lycopene => 1-Hydroxy-1,2-dihydrolycopene. Reaction R07519. No gene is listed for this step.
2. 1-Hydroxy-1,2-dihydrolycopene => 3,4-Dehydrorhodopin. 1-Hydroxy-1,2-dihydrolycopene + Acceptor <=> 3,4-Dehydrorhodopin + Reduced acceptor (R07520, EC 1.3.99.27). Catalysed by 1-hydroxycarotenoid 3,4-desaturase: crtI (GVO57_11645).
3. 3,4-Dehydrorhodopin => Anhydrorhodovibrin. 3,4-Dehydrorhodopin + S-Adenosyl-L-methionine <=> Anhydrorhodovibrin + S-Adenosyl-L-homocysteine (R07521, EC 2.1.1.210). Catalysed by demethylspheroidene O-methyltransferase: GVO57_11640.
4. Anhydrorhodovibrin => Rhodovibrin. Reaction R07522. No gene is listed for this step.
5. Rhodovibrin <=> Hydroxyspirilloxanthin (R07523, EC 1.3.99.27). Catalysed by 1-hydroxycarotenoid 3,4-desaturase: crtI.
6. Hydroxyspirilloxanthin => Spirilloxanthin. Hydroxyspirilloxanthin + S-Adenosyl-L-methionine <=> Spirilloxanthin + S-Adenosyl-L-homocysteine (R07524, EC 2.1.1.210). Catalysed by demethylspheroidene O-methyltransferase: GVO57_11640.

[Lutein biosynthesis, plants, lycopene => lutein (module M01040, partly present)]
1. Lycopene => delta-Carotene. Reaction R06963. No gene is listed for this step.
2. delta-Carotene <=> alpha-Carotene (R06962, EC 5.5.1.19). Catalysed by lycopene beta-cyclase: crtY.
3. alpha-Carotene => Zeinoxanthin. alpha-Carotene + 2 Reduced ferredoxin + H+ + Oxygen <=> Zeinoxanthin + 2 Oxidized ferredoxin + H2O (R07530, EC 1.14.15.24). Catalysed by beta-carotene 3-hydroxylase: GVO57_02525.
4. Zeinoxanthin => Lutein. Reaction R07531. No gene is listed for this step.

[Further reactions]
  1'-Hydroxy-1',2'-dihydro-beta,psi-caroten-4'-one => Thiothece-474. 1'-Hydroxy-1',2'-dihydro-beta,psi-caroten-4'-one + S-Adenosyl-L-methionine <=> Thiothece-474 + S-Adenosyl-L-homocysteine (R12753, EC 2.1.1.210). Catalysed by demethylspheroidene O-methyltransferase: GVO57_11640.
  Canthaxanthin => Phoenicoxanthin. Canthaxanthin + 2 Reduced ferredoxin + H+ + Oxygen <=> Phoenicoxanthin + 2 Oxidized ferredoxin + H2O (R07568, EC 1.14.15.24). Catalysed by beta-carotene 3-hydroxylase: GVO57_02525.
  Phoenicoxanthin => Astaxanthin. Phoenicoxanthin + 2 Reduced ferredoxin + H+ + Oxygen <=> Astaxanthin + 2 Oxidized ferredoxin + H2O (R07572, EC 1.14.15.24). Catalysed by beta-carotene 3-hydroxylase: GVO57_02525.
  Prephytoene diphosphate => 15-cis-Phytoene. Prephytoene diphosphate <=> all-trans-Phytoene + Diphosphate (R07270, EC 2.5.1.32). Catalysed by 15-cis-phytoene synthase: GVO57_02535, GVO57_09650.
  all-trans-Neurosporene <=> beta-Zeacarotene (R04801, EC 5.5.1.19). Catalysed by lycopene beta-cyclase: crtY.
  beta-Zeacarotene <=> 7,8-Dihydro-beta-carotene (R07856, EC 5.5.1.19). Catalysed by lycopene beta-cyclase: crtY.
  Chloroxanthin => 3,4-Dihydrospheroidene. Chloroxanthin + S-Adenosyl-L-methionine <=> 3,4-Dihydrospheroidene + S-Adenosyl-L-homocysteine (R07533, EC 2.1.1.210). Catalysed by demethylspheroidene O-methyltransferase: GVO57_11640.
  Chloroxanthin <=> Demethylspheroidene (R07534, EC 1.3.99.27). Catalysed by 1-hydroxycarotenoid 3,4-desaturase: crtI.
  Demethylspheroidene => Spheroidene. Demethylspheroidene + S-Adenosyl-L-methionine <=> Spheroidene + S-Adenosyl-L-homocysteine (R07535, EC 2.1.1.210). Catalysed by demethylspheroidene O-methyltransferase: GVO57_11640.
  1-Hydroxy-1,2-dihydrolycopene => 3,4-Dihydroanhydrorhodovibrin. 1-Hydroxy-1,2-dihydrolycopene + S-Adenosyl-L-methionine <=> 3,4-Dihydroanhydrorhodovibrin + S-Adenosyl-L-homocysteine (R07527, EC 2.1.1.210). Catalysed by demethylspheroidene O-methyltransferase: GVO57_11640.
  3',4'-Dihydrorhodovibrin => 3,4,3',4'-Tetrahydrospirilloxanthin. 3',4'-Dihydrorhodovibrin + S-Adenosyl-L-methionine <=> 3,4,3',4'-Tetrahydrospirilloxanthin + S-Adenosyl-L-homocysteine (R07529, EC 2.1.1.210). Catalysed by demethylspheroidene O-methyltransferase: GVO57_11640.
  1'-Hydroxy-gamma-carotene <=> 1'-Hydroxytorulene (R07517, EC 1.14.99.-). Catalysed by 1-hydroxycarotenoid 3,4-desaturase: crtI.
  alpha-Cryptoxanthin => Lutein. alpha-Cryptoxanthin + 2 Reduced ferredoxin + H+ + Oxygen <=> Lutein + 2 Oxidized ferredoxin + H2O (R07851, EC 1.14.15.24). Catalysed by beta-carotene 3-hydroxylase: GVO57_02525.
  Echinenone => 3'-Hydroxyechinenone. Echinenone + 2 Reduced ferredoxin + H+ + Oxygen <=> 3'-Hydroxyechinenone + 2 Oxidized ferredoxin + H2O (R07561, EC 1.14.15.24). Catalysed by beta-carotene 3-hydroxylase: GVO57_02525.
  3'-Hydroxyechinenone => Adonixanthin. 3'-Hydroxyechinenone + 2 Reduced ferredoxin + H+ + Oxygen <=> Adonixanthin + 2 Oxidized ferredoxin + H2O (R07569, EC 1.14.15.24). Catalysed by beta-carotene 3-hydroxylase: GVO57_02525.
  Echinenone => 3-Hydroxyechinenone. Echinenone + 2 Reduced ferredoxin + H+ + Oxygen <=> 3-Hydroxyechinenone + 2 Oxidized ferredoxin + H2O (R07562, EC 1.14.15.24). Catalysed by beta-carotene 3-hydroxylase: GVO57_02525.
  3-Hydroxyechinenone => Adonixanthin. 3-Hydroxyechinenone + 2 Reduced ferredoxin + H+ + Oxygen <=> Adonixanthin + 2 Oxidized ferredoxin + H2O (R07570, EC 1.14.15.24). Catalysed by beta-carotene 3-hydroxylase: GVO57_02525.

[Modules complete in this genome]
  Lycopene biosynthesis, geranylgeranyl-PP => lycopene (M00097)
  Zeaxanthin biosynthesis, lycopene => beta-carotene => zeaxanthin (M01045)
